UMP biosynthesis via salvage pathway in Chloroherpeton thalassium ATCC 35110

Class: Pyrimidine metabolism. Proteins placed by automatic annotation (unreviewed entries).

Sub-pathway: UMP from uracil
Step 1 of 1: uracil phosphoribosyltransferase (EC 2.4.2.9). Genes: Ctha_2432 (B3QX71)
  UMP + diphosphate = 5-phospho-alpha-D-ribose 1-diphosphate + uracil [RHEA:13017]
